Membrane Lipid Metabolism in Nisaea denitrificans DSM 18348
Subsystem of EMBL GEMs Nisaea denitrificans DSM 18348, a genome-scale metabolic model of Nisaea denitrificans DSM 18348. It holds 58 reactions and 37 genes.
The model file names no subsystems; reactions are grouped by the subsystem or pathway that their identifiers have in BiGG, VMH, KEGG or MetaCyc, so a group may be only a fragment of its pathway.

- Butanoyl-CoA + FAD <=> Crotonoyl-CoA + FADH2 in the cytosol. Acyl-CoA dehydrogenase (butanoyl-CoA) (EC 1.3.99.3), encoded by WP_028464722.1 or WP_028464812.1 or WP_028465448.1 or WP_028466420.1 or WP_028466421.1.
- (S)-3-Hydroxybutanoyl-CoA <=> Crotonoyl-CoA + H2O in the cytosol. 3-hydroxyacyl-CoA dehydratase (3-hydroxybutanoyl-CoA) (EC 4.2.1.55), encoded by WP_028464544.1 or WP_028465282.1 or WP_028465362.1 or WP_028465481.1 or WP_028466305.1 or WP_028467482.1 or WP_036553301.1.
- FAD + Hexanoyl-CoA (n-C6:0CoA) <=> FADH2 + Trans-Hex-2-enoyl-CoA in the cytosol. Acyl-CoA dehydrogenase (hexanoyl-CoA) (EC 1.3.99.3), encoded by WP_028464722.1 or WP_028464812.1 or WP_028465448.1 or WP_028466420.1 or WP_028466421.1.
- (S)-3-Hydroxyhexanoyl-CoA <=> H2O + Trans-Hex-2-enoyl-CoA in the cytosol. 3-hydroxyacyl-CoA dehydratase (3-hydroxyhexanoyl-CoA) (EC 4.2.1.74), encoded by WP_028464544.1 or WP_028465282.1 or WP_028465362.1 or WP_028465481.1 or WP_028466305.1 or WP_028467482.1 or WP_036553301.1.
- FAD + Octanoyl-CoA (n-C8:0CoA) <=> FADH2 + Trans-Oct-2-enoyl-CoA in the cytosol. Acyl-CoA dehydrogenase (octanoyl-CoA) (EC 1.3.99.3), encoded by WP_028464722.1 or WP_028464812.1 or WP_028465448.1 or WP_028466420.1 or WP_028466421.1.
- (S)-3-Hydroxyoctanoyl-CoA <=> H2O + Trans-Oct-2-enoyl-CoA in the cytosol. 3-hydroxyacyl-CoA dehydratase (3-hydroxyoctanoyl-CoA) (EC 4.2.1.74), encoded by WP_028464544.1 or WP_028465282.1 or WP_028465362.1 or WP_028465481.1 or WP_028466305.1 or WP_028467482.1 or WP_036553301.1.
- Dodecanoyl-CoA (n-C12:0CoA) + FAD => Trans-Dodec-2-enoyl-CoA + FADH2 in the cytosol. Acyl-CoA dehydrogenase (dodecanoyl-CoA) (EC 1.3.99.3), encoded by WP_028464722.1 or WP_028464812.1 or WP_028465448.1 or WP_028466420.1 or WP_028466421.1.
- (S)-3-Hydroxydodecanoyl-CoA <=> Trans-Dodec-2-enoyl-CoA + H2O in the cytosol. 3-hydroxyacyl-CoA dehydratase (3-hydroxydodecanoyl-CoA) (EC 4.2.1.74), encoded by WP_028464544.1 or WP_028465282.1 or WP_028465362.1 or WP_028466305.1 or WP_028467482.1 or WP_036553301.1.
- FAD + Tetradecanoyl-CoA (n-C14:0CoA) <=> FADH2 + Trans-Tetradec-2-enoyl-CoA in the cytosol. Acyl-CoA dehydrogenase (tetradecanoyl-CoA) (EC 1.3.99.3), encoded by WP_028464722.1 or WP_028464812.1 or WP_028465448.1 or WP_028466420.1 or WP_028466421.1.
- Tetradecenoyl-CoA (n-C14:1CoA) <=> Trans-Tetradec-2-enoyl-CoA in the cytosol. 3-cis-2-trans-enoyl-CoA isomerase (EC 5.3.3.8), encoded by WP_028464544.1 or WP_028465282.1 or WP_028465362.1 or WP_036553301.1 or WP_084608043.1.
- (S)-3-Hydroxytetradecanoyl-CoA <=> H2O + Trans-Tetradec-2-enoyl-CoA in the cytosol. 3-hydroxyacyl-CoA dehydratase (3-hydroxytetradecanoyl-CoA) (EC 4.2.1.74), encoded by WP_028464544.1 or WP_028465282.1 or WP_028465362.1 or WP_028465481.1 or WP_028466305.1 or WP_028467482.1 or WP_036553301.1.
- FAD + Stearoyl-CoA (n-C18:0CoA) <=> FADH2 + Trans-Octadec-2-enoyl-CoA in the cytosol. Acyl-CoA dehydrogenase (octadecanoyl-CoA), encoded by WP_028464722.1 or WP_028464812.1 or WP_028465448.1 or WP_028466420.1 or WP_028466421.1.
- Octadecenoyl-CoA (n-C18:1CoA) <=> Trans-Octadec-2-enoyl-CoA in the cytosol. 3-cis-2-trans-enoyl-CoA isomerase (EC 5.3.3.8), encoded by WP_028464544.1 or WP_028465282.1 or WP_028465362.1 or WP_036553301.1 or WP_084608043.1.
- (S)-3-Hydroxyoctadecanoyl-CoA <=> H2O + Trans-Octadec-2-enoyl-CoA in the cytosol. 3-hydroxyacyl-CoA dehydratase (3-hydroxyoctadecanoyl-CoA) (EC 4.2.1.134), encoded by WP_028464544.1 or WP_028465282.1 or WP_028465362.1 or WP_028467482.1 or WP_036553301.1.
- Hexadecenoyl-CoA (n-C16:1CoA) <=> Trans-Hexadec-2-enoyl-CoA in the cytosol. 3-cis-2-trans-enoyl-CoA isomerase (EC 5.3.3.8), encoded by WP_028464544.1 or WP_028465282.1 or WP_028465362.1 or WP_036553301.1 or WP_084608043.1.
- FAD + Palmitoyl-CoA (n-C16:0CoA) <=> FADH2 + Trans-Hexadec-2-enoyl-CoA in the cytosol. Acyl-CoA dehydrogenase (hexadecanoyl-CoA) (EC 1.3.99.3), encoded by WP_028464722.1 or WP_028464812.1 or WP_028465448.1 or WP_028466420.1 or WP_028466421.1.
- (S)-3-Hydroxyhexadecanoyl-CoA <=> H2O + Trans-Hexadec-2-enoyl-CoA in the cytosol. 3-hydroxyacyl-CoA dehydratase (3-hydroxyhexadecanoyl-CoA) (EC 4.2.1.74), encoded by WP_028464544.1 or WP_028465282.1 or WP_028465362.1 or WP_028465481.1 or WP_028466305.1 or WP_028467482.1 or WP_036553301.1.
- 2 Acetyl-CoA <=> Acetoacetyl-CoA + CoA in the cytosol. Acetyl-CoA C-acetyltransferase (EC 2.3.1.9), encoded by WP_028464545.1 or WP_028466075.1 or WP_028466419.1 or WP_028467155.1 or WP_028467490.1.
- Acetoacetyl-CoA + H+ + NADH <=> (S)-3-Hydroxybutanoyl-CoA + NAD+ in the cytosol. 3-hydroxyacyl-CoA dehydrogenase (acetoacetyl-CoA) (EC 1.1.1.35), encoded by WP_028464309.1 or WP_028467482.1 or WP_028467493.1 or WP_036553904.1.
- (S)-3-Hydroxybutanoyl-CoA + NAD+ => Acetoacetyl-CoA + H+ + NADH in the cytosol. 3-hydroxyacyl-CoA dehydrogenase (acetoacetyl-CoA) (EC 1.1.1.35), encoded by WP_028465986.1 or WP_028467482.1 or WP_084608043.1.
- Acetyl-CoA + Butanoyl-CoA <=> 3-Oxohexanoyl-CoA + CoA in the cytosol. Acetyl-CoA C-acyltransferase (butanoyl-CoA) (r) (EC 2.3.1.9), encoded by WP_028467490.1.
- 3-Oxohexanoyl-CoA + H+ + NADH <=> (S)-3-Hydroxyhexanoyl-CoA + NAD+ in the cytosol. 3-hydroxyacyl-CoA dehydrogenase (3-oxohexanoyl-CoA) (EC 1.1.1.35), encoded by WP_028464309.1 or WP_028467482.1 or WP_028467493.1 or WP_036553904.1.
- (S)-3-Hydroxyhexanoyl-CoA + NAD+ => 3-Oxohexanoyl-CoA + H+ + NADH in the cytosol. 3-hydroxyacyl-CoA dehydrogenase (3-oxohexanoyl-CoA) (EC 1.1.1.35), encoded by WP_028465986.1 or WP_028467482.1 or WP_084608043.1.
- Acetyl-CoA + Hexanoyl-CoA (n-C6:0CoA) <=> 3-Oxooctanoyl-CoA + CoA in the cytosol. Acetyl-CoA C-acyltransferase (hexanoyl-CoA) (r) (EC 2.3.1.9), encoded by WP_028467490.1.
- 3-Oxooctanoyl-CoA + H+ + NADH <=> (S)-3-Hydroxyoctanoyl-CoA + NAD+ in the cytosol. 3-hydroxyacyl-CoA dehydrogenase (3-oxooctanoyl-CoA) (EC 1.1.1.35), encoded by WP_028464309.1 or WP_028467482.1 or WP_028467493.1 or WP_036553904.1.
- (S)-3-Hydroxyoctanoyl-CoA + NAD+ => 3-Oxooctanoyl-CoA + H+ + NADH in the cytosol. 3-hydroxyacyl-CoA dehydrogenase (3-oxooctanoyl-CoA) (EC 1.1.1.35), encoded by WP_028465986.1 or WP_028467482.1 or WP_084608043.1.
- Acetyl-CoA + Octanoyl-CoA (n-C8:0CoA) <=> 3-Oxodecanoyl-CoA + CoA in the cytosol. Acetyl-CoA C-acyltransferase (octanoyl-CoA) (r) (EC 2.3.1.9), encoded by WP_028467490.1.
- 3-Oxodecanoyl-CoA + H+ + NADH <=> (S)-3-Hydroxydecanoyl-CoA + NAD+ in the cytosol. 3-hydroxyacyl-CoA dehydrogenase (3-oxodecanoyl-CoA) (EC 1.1.1.35), encoded by WP_028464309.1 or WP_028467482.1 or WP_028467493.1 or WP_036553904.1.
- (S)-3-Hydroxydecanoyl-CoA <=> Trans-Dec-2-enoyl-CoA + H2O in the cytosol. 3-hydroxyacyl-CoA dehydratase (3-hydroxydecanoyl-CoA) (EC 4.2.1.74), encoded by WP_028464544.1 or WP_028465282.1 or WP_028465362.1 or WP_028465481.1 or WP_028466305.1 or WP_028467482.1 or WP_036553301.1.
- Decanoyl-CoA (n-C10:0CoA) + FAD <=> Trans-Dec-2-enoyl-CoA + FADH2 in the cytosol. Acyl-CoA dehydrogenase (decanoyl-CoA) (EC 1.3.99.3), encoded by WP_028464722.1 or WP_028464812.1 or WP_028465448.1 or WP_028466420.1 or WP_028466421.1.
- (S)-3-Hydroxydecanoyl-CoA + NAD+ => 3-Oxodecanoyl-CoA + H+ + NADH in the cytosol. 3-hydroxyacyl-CoA dehydrogenase (3-oxodecanoyl-CoA) (EC 1.1.1.35), encoded by WP_028465986.1 or WP_028467482.1 or WP_084608043.1.
- 3-Oxododecanoyl-CoA + CoA => Acetyl-CoA + Decanoyl-CoA (n-C10:0CoA) in the cytosol. Acetyl-CoA C-acyltransferase (decanoyl-CoA) (r) (EC 2.3.1.9), encoded by WP_028467490.1.
- Acetyl-CoA + Dodecanoyl-CoA (n-C12:0CoA) <=> 3-Oxotetradecanoyl-CoA + CoA in the cytosol. Acetyl-CoA C-acyltransferase (dodecanoyl-CoA) (r) (EC 2.3.1.9), encoded by WP_028467490.1.
- 3-Oxotetradecanoyl-CoA + H+ + NADH <=> (S)-3-Hydroxytetradecanoyl-CoA + NAD+ in the cytosol. 3-hydroxyacyl-CoA dehydrogenase (3-oxotetradecanoyl-CoA) (EC 1.1.1.35), encoded by WP_028464309.1 or WP_028467482.1 or WP_028467493.1 or WP_036553904.1.
- (S)-3-Hydroxytetradecanoyl-CoA + NAD+ => 3-Oxotetradecanoyl-CoA + H+ + NADH in the cytosol. 3-hydroxyacyl-CoA dehydrogenase (3-oxotetradecanoyl-CoA) (EC 1.1.1.35), encoded by WP_028465986.1 or WP_028467482.1 or WP_084608043.1.
- Acetyl-CoA + Tetradecanoyl-CoA (n-C14:0CoA) <=> 3-Oxohexadecanoyl-CoA + CoA in the cytosol. Acetyl-CoA C-acyltransferase (tetradecanoyl-CoA) (r) (EC 2.3.1.9), encoded by WP_028467490.1.
- 3-Oxohexadecanoyl-CoA + H+ + NADH <=> (S)-3-Hydroxyhexadecanoyl-CoA + NAD+ in the cytosol. 3-hydroxyacyl-CoA dehydrogenase (3-oxohexadecanoyl-CoA) (EC 1.1.1.35), encoded by WP_028464309.1 or WP_028467482.1 or WP_028467493.1 or WP_036553904.1.
- (S)-3-Hydroxyhexadecanoyl-CoA + NAD+ => 3-Oxohexadecanoyl-CoA + H+ + NADH in the cytosol. 3-hydroxyacyl-CoA dehydrogenase (3-oxohexadecanoyl-CoA) (EC 1.1.1.35), encoded by WP_028465986.1 or WP_028467482.1 or WP_084608043.1.
- 3-Oxooctadecanoyl-CoA + CoA <=> Acetyl-CoA + Palmitoyl-CoA (n-C16:0CoA) in the cytosol. Acetyl-CoA acyltransferase (hexadecanoyl-CoA), (r), encoded by WP_028467490.1.
- Acetyl-CoA + ATP + Bicarbonate => ADP + H+ + Malonyl-CoA + Phosphate in the cytosol. Acetyl-CoA carboxylase (EC 6.4.1.2), encoded by WP_028465762.1 and WP_028465763.1 and WP_028467646.1 and WP_028467716.1.
- Acyl carrier protein + Malonyl-CoA <=> CoA + Malonyl-[acyl-carrier protein] in the cytosol. Malonyl-CoA-ACP transacylase (EC 2.3.1.86), encoded by WP_028465583.1 or (WP_028465581.1 and WP_028465583.1).
- Acetoacetyl-ACP + 14 H+ + 4 Malonyl-[acyl-carrier protein] + 10 NADPH => 4 Acyl carrier protein + 4 CO2 + Dodecanoyl-ACP (n-C12:0ACP) + 5 H2O + 10 NADP+ in the cytosol. Fatty acid biosynthesis (n-C12:0), encoded by (WP_028465580.1 and WP_028465582.1 and WP_028466465.1 and WP_036553093.1) or (WP_028465580.1 and WP_028465582.1 and WP_028466465.1 and WP_084608276.1) or (WP_028465582.1 and WP_028466289.1 and WP_028466465.1 and WP_036553093.1) or (WP_028465582.1 and WP_028466289.1 and WP_028466465.1 and WP_084608276.1).
- Acyl carrier protein + Acetyl-CoA <=> Acetyl-ACP + CoA in the cytosol. Acetyl-CoA ACP transacylase (EC 2.3.1.86), encoded by WP_028464872.1 or WP_028465580.1 or WP_028466289.1 or WP_028466841.1 or (WP_028464872.1 and WP_028465581.1).
- Acetyl-ACP + H+ + Malonyl-[acyl-carrier protein] => Acyl carrier protein + Acetoacetyl-ACP + CO2 in the cytosol. Beta-ketoacyl-ACP synthase (EC 2.3.1.86), encoded by WP_028464872.1 or WP_028465580.1 or WP_028466289.1.
- Acetoacetyl-ACP + 17 H+ + 5 Malonyl-[acyl-carrier protein] + 12 NADPH => 5 Acyl carrier protein + 5 CO2 + 6 H2O + Myristoyl-ACP (n-C14:0ACP) + 12 NADP+ in the cytosol. Fatty acid biosynthesis (n-C14:0), encoded by (WP_028465580.1 and WP_028465582.1 and WP_028466465.1 and WP_036553093.1) or (WP_028465580.1 and WP_028465582.1 and WP_028466465.1 and WP_084608276.1) or (WP_028465582.1 and WP_028466289.1 and WP_028466465.1 and WP_036553093.1) or (WP_028465582.1 and WP_028466289.1 and WP_028466465.1 and WP_084608276.1).
- Acetoacetyl-ACP + 16 H+ + 5 Malonyl-[acyl-carrier protein] + 11 NADPH => 5 Acyl carrier protein + 5 CO2 + 6 H2O + 11 NADP+ + Cis-tetradec-7-enoyl-[acyl-carrier protein] (n-C14:1) in the cytosol. Fatty acid biosynthesis (n-C14:1), encoded by WP_028465582.1 and WP_028466289.1 and WP_028466465.1 and WP_036553093.1 and WP_084608276.1.
- Acetoacetyl-ACP + 20 H+ + 6 Malonyl-[acyl-carrier protein] + 14 NADPH => 6 Acyl carrier protein + 6 CO2 + 7 H2O + 14 NADP+ + Palmitoyl-ACP (n-C16:0ACP) in the cytosol. Fatty acid biosynthesis (n-C16:0), encoded by (WP_028465580.1 and WP_028465582.1 and WP_028466465.1 and WP_036553093.1) or (WP_028465580.1 and WP_028465582.1 and WP_028466465.1 and WP_084608276.1) or (WP_028465582.1 and WP_028466289.1 and WP_028466465.1 and WP_036553093.1) or (WP_028465582.1 and WP_028466289.1 and WP_028466465.1 and WP_084608276.1).
- Acetoacetyl-ACP + 19 H+ + 6 Malonyl-[acyl-carrier protein] + 13 NADPH => 6 Acyl carrier protein + 6 CO2 + 7 H2O + Cis-hexadec-9-enoyl-[acyl-carrier protein] (n-C16:1) + 13 NADP+ in the cytosol. Fatty acid biosynthesis (n-C16:1), encoded by WP_028465582.1 and WP_028466289.1 and WP_028466465.1 and WP_036553093.1 and WP_084608276.1.
- Acetoacetyl-ACP + 22 H+ + 7 Malonyl-[acyl-carrier protein] + 15 NADPH => 7 Acyl carrier protein + 7 CO2 + 8 H2O + 15 NADP+ + Cis-octadec-11-enoyl-[acyl-carrier protein] (n-C18:1) in the cytosol. Fatty acid biosynthesis (n-C18:1), encoded by WP_028465580.1 and WP_028465582.1 and WP_028466289.1 and WP_028466465.1 and WP_036553093.1 and WP_084608276.1.
- Dodecanoyl-ACP (n-C12:0ACP) + 2 H+ + Malonyl-[acyl-carrier protein] + NADPH => (R)-3-Hydroxytetradecanoyl-[acyl-carrier protein] + Acyl carrier protein + CO2 + NADP+ in the cytosol. 3-hydroxy-myristoyl-ACP synthesis, encoded by (WP_028465580.1 and WP_028465582.1) or (WP_028465582.1 and WP_028466289.1).
- Acetyl-CoA + H+ + Malonyl-[acyl-carrier protein] => Acetoacetyl-ACP + CO2 + CoA in the cytosol. Beta-ketoacyl-ACP synthase (2) (EC 2.3.1.180), encoded by WP_028464872.1 or WP_028465580.1.
- H+ + Malonyl-[acyl-carrier protein] => Acetyl-ACP + CO2 in the cytosol. Malonyl-ACP decarboxylase (EC 4.1.1.87), encoded by WP_028464872.1 or WP_028465580.1 or WP_028466289.1.
- H2O + 0.02 CDPdiacylglycerol (E coli) => CMP + 2 H+ + 0.02 Phosphatidate (E.coli) in the cytosol. CDP-Diacylglycerol pyrophostatase (Ecoli), no gene assigned.
- CTP + H+ + 0.02 Phosphatidate (E.coli) <=> Diphosphate + 0.02 CDPdiacylglycerol (E coli) in the cytosol. CDP-Diacylglycerol synthetase (Ecoli), encoded by WP_051284388.1.
- 3-Oxododecanoyl-CoA + H+ + NADH <=> (S)-3-Hydroxydodecanoyl-CoA + NAD+ in the cytosol. 3-hydroxyacyl-CoA dehydrogenase (3-oxododecanoyl-CoA) (EC 1.1.1.35), encoded by WP_028464309.1 or WP_028467482.1 or WP_028467493.1 or WP_036553904.1.
- (S)-3-Hydroxydodecanoyl-CoA + NAD+ => 3-Oxododecanoyl-CoA + H+ + NADH in the cytosol. 3-hydroxyacyl-CoA dehydrogenase (3-oxododecanoyl-CoA) (EC 1.1.1.35), encoded by WP_028465986.1 or WP_028467482.1 or WP_084608043.1.
- 3-Oxooctadecanoyl-CoA + H+ + NADH <=> (S)-3-Hydroxyoctadecanoyl-CoA + NAD+ in the cytosol. 3-hydroxyacyl-CoA dehydrogenase (3-oxooctadecanoyl-CoA), peroxisomal (EC 1.1.1.35), encoded by WP_028464309.1 or WP_028467482.1 or WP_028467493.1 or WP_036553904.1.
- (S)-3-Hydroxyoctadecanoyl-CoA + NAD+ => 3-Oxooctadecanoyl-CoA + H+ + NADH in the cytosol. 3-hydroxyacyl-CoA dehydrogenase (3-oxooctadecanoyl-CoA) (EC 1.1.1.35), encoded by WP_028467482.1 or WP_084608043.1.

Genes: WP_028464545.1, WP_028466075.1, WP_028466419.1, WP_028467155.1, WP_028467490.1, WP_028465762.1, WP_028465763.1, WP_028467646.1, WP_028467716.1, WP_028464722.1, WP_028464812.1, WP_028465448.1, WP_028466420.1, WP_028466421.1, WP_028464872.1, WP_028465580.1, WP_028466289.1, WP_028466841.1, WP_028465581.1, WP_028465582.1, WP_028466465.1, WP_036553093.1, WP_084608276.1, WP_028464544.1, WP_028465282.1, WP_028465362.1, WP_036553301.1, WP_084608043.1, WP_051284388.1, WP_028465481.1, WP_028466305.1, WP_028467482.1, WP_028464309.1, WP_028467493.1, WP_036553904.1, WP_028465986.1, WP_028465583.1